Organism: Fragaria vesca
Source: MapMan bin assignment (PLAZA 5.0)

Genes assigned to this bin (3):
- FvH4_1g10240
- FvH4_2g16760
- FvH4_6g21140

MapMan bin: Solute transport > carrier-mediated transport > APC superfamily > AAAP family > amino acid transporter (ANT)
Identifier: 24.2.3.4.4
Parent bin: Solute transport > carrier-mediated transport > APC superfamily > AAAP family
